One subsystem of EMBL GEMs Desulfobacterium vacuolatum DSM 3385, a genome-scale metabolic model of Desulfobacterium vacuolatum DSM 3385: 106 reactions and 9 genes.
The model file names no subsystems; reactions are grouped by the subsystem or pathway that their identifiers have in BiGG, VMH, KEGG or MetaCyc, so a group may be only a fragment of its pathway.

1. Glycerophosphodiester phosphodiesterase (Glycerophosphocholine), EC 3.1.4.46
   Sn-Glycero-3-phosphocholine + H2O => Choline + Glycerol 3-phosphate + H+  (cytosol)
   Genes: WP_084068103.1

2. Glycerol-3-phosphate acyltransferase (C12:0), EC 2.3.1.15
   Dodecanoyl-ACP (n-C12:0ACP) + Glycerol 3-phosphate => 1-dodecanoyl-sn-glycerol 3-phosphate + Acyl carrier protein  (cytosol)
   Genes: WP_084071212.1

3. 1-tetradecanoyl-sn-glycerol 3-phosphate O-acyltransferase (n-C12:0), EC 2.3.1.51
   1-dodecanoyl-sn-glycerol 3-phosphate + Dodecanoyl-ACP (n-C12:0ACP) => Acyl carrier protein + 1,2-didodecanoyl-sn-glycerol 3-phosphate  (cytosol)

4. CDP-diacylglycerol synthetase (n-C12:0), EC 2.7.7.41
   CTP + H+ + 1,2-didodecanoyl-sn-glycerol 3-phosphate => CDP-1,2-didodecanoylglycerol + Diphosphate  (cytosol)
   Genes: WP_084068985.1

5. Phosphatidylglycerol synthase (n-C12:0), EC 2.7.8.5
   CDP-1,2-didodecanoylglycerol + Glycerol 3-phosphate => CMP + H+ + Phosphatidylglycerophosphate (didodecanoyl, n-C12:0)  (cytosol)

6. Phosphatidylglycerol phosphate phosphatase (n-C14:0), EC 3.1.3.27
   H2O + Phosphatidylglycerophosphate (didodecanoyl, n-C12:0) => Phosphatidylglycerol (didodecanoyl, n-C12:0) + Phosphate  (cytosol)
   Genes: WP_084069989.1

7. Phosphatidylserine syntase (n-C12:0), EC 2.7.8.8
   CDP-1,2-didodecanoylglycerol + L-Serine => CMP + H+ + Phosphatidylserine (didodecanoyl, n-C12:0)  (cytosol)
   Genes: WP_084070173.1

8. Phosphatidylserine decarboxylase (n-C12:0), EC 4.1.1.65
   H+ + Phosphatidylserine (didodecanoyl, n-C12:0) => CO2 + Phosphatidylethanolamine (didodecanoyl, n-C12:0)  (cytosol)
   Genes: WP_084066863.1

9. Glycerol-3-phosphate acyltransferase (C14:0), EC 2.3.1.15
   Glycerol 3-phosphate + Myristoyl-ACP (n-C14:0ACP) => 1-tetradecanoyl-sn-glycerol 3-phosphate + Acyl carrier protein  (cytosol)
   Genes: WP_084071212.1

10. 1-tetradecanoyl-sn-glycerol 3-phosphate O-acyltransferase (n-C14:0), EC 2.3.1.51
   1-tetradecanoyl-sn-glycerol 3-phosphate + Myristoyl-ACP (n-C14:0ACP) => Acyl carrier protein + 1,2-ditetradecanoyl-sn-glycerol 3-phosphate  (cytosol)

11. CDP-diacylglycerol synthetase (n-C14:0), EC 2.7.7.41
   CTP + H+ + 1,2-ditetradecanoyl-sn-glycerol 3-phosphate => CDP-1,2-ditetradecanoylglycerol + Diphosphate  (cytosol)
   Genes: WP_084068985.1

12. Phosphatidylglycerol synthase (n-C14:0)
   CDP-1,2-ditetradecanoylglycerol + Glycerol 3-phosphate => CMP + H+ + Phosphatidylglycerophosphate (ditetradecanoyl, n-C14:0)  (cytosol)

13. Phosphatidylglycerol phosphate phosphatase (n-C14:0)
   H2O + Phosphatidylglycerophosphate (ditetradecanoyl, n-C14:0) => Phosphatidylglycerol (ditetradecanoyl, n-C14:0) + Phosphate  (cytosol)
   Genes: WP_084069989.1

14. Phosphatidylserine syntase (n-C14:0)
   CDP-1,2-ditetradecanoylglycerol + L-Serine => CMP + H+ + Phosphatidylserine (ditetradecanoyl, n-C14:0)  (cytosol)
   Genes: WP_084070173.1

15. Phosphatidylserine decarboxylase (n-C14:0)
   H+ + Phosphatidylserine (ditetradecanoyl, n-C14:0) => CO2 + Phosphatidylethanolamine (ditetradecanoyl, n-C14:0)  (cytosol)
   Genes: WP_084066863.1

16. Glycerol-3-phosphate acyltransferase (C14:1), EC 2.3.1.15
   Glycerol 3-phosphate + Cis-tetradec-7-enoyl-[acyl-carrier protein] (n-C14:1) => 1-tetradec-7-enoyl-sn-glycerol 3-phosphate + Acyl carrier protein  (cytosol)
   Genes: WP_084071212.1

17. 1-tetradec-7-enoyl-sn-glycerol 3-phosphate O-acyltransferase (n-C14:1), EC 2.3.1.51
   1-tetradec-7-enoyl-sn-glycerol 3-phosphate + Cis-tetradec-7-enoyl-[acyl-carrier protein] (n-C14:1) => Acyl carrier protein + 1,2-ditetradec-7-enoyl-sn-glycerol 3-phosphate  (cytosol)

18. CDP-diacylglycerol synthetase (n-C14:1), EC 2.7.7.41
   CTP + H+ + 1,2-ditetradec-7-enoyl-sn-glycerol 3-phosphate => CDP-1,2-ditetradec-7-enoylglycerol + Diphosphate  (cytosol)
   Genes: WP_084068985.1

19. Phosphatidylglycerol synthase (n-C14:1)
   CDP-1,2-ditetradec-7-enoylglycerol + Glycerol 3-phosphate => CMP + H+ + Phosphatidylglycerophosphate (ditetradec-7-enoyl, n-C14:1)  (cytosol)

20. Phosphatidylglycerol phosphate phosphatase (n-C14:1)
   H2O + Phosphatidylglycerophosphate (ditetradec-7-enoyl, n-C14:1) => Phosphatidylglycerol (ditetradec-7-enoyl, n-C14:1) + Phosphate  (cytosol)
   Genes: WP_084069989.1

21. Phosphatidylserine syntase (n-C14:1)
   CDP-1,2-ditetradec-7-enoylglycerol + L-Serine => CMP + H+ + Phosphatidylserine (ditetradec-7-enoyl, n-C14:1)  (cytosol)
   Genes: WP_084070173.1

22. Phosphatidylserine decarboxylase (n-C14:1)
   H+ + Phosphatidylserine (ditetradec-7-enoyl, n-C14:1) => CO2 + Phosphatidylethanolamine (ditetradec-7-enoyl, n-C14:1)  (cytosol)
   Genes: WP_084066863.1

23. Glycerol-3-phosphate acyltransferase (C16:0), EC 2.3.1.15
   Glycerol 3-phosphate + Palmitoyl-ACP (n-C16:0ACP) => 1-hexadecanoyl-sn-glycerol 3-phosphate + Acyl carrier protein  (cytosol)
   Genes: WP_084071212.1

24. 1-hexadecanoyl-sn-glycerol 3-phosphate O-acyltransferase (n-C16:0), EC 2.3.1.51
   1-hexadecanoyl-sn-glycerol 3-phosphate + Palmitoyl-ACP (n-C16:0ACP) => Acyl carrier protein + 1,2-dihexadecanoyl-sn-glycerol 3-phosphate  (cytosol)

25. CDP-diacylglycerol synthetase (n-C16:0), EC 2.7.7.41
   CTP + H+ + 1,2-dihexadecanoyl-sn-glycerol 3-phosphate => CDP-1,2-dihexadecanoylglycerol + Diphosphate  (cytosol)
   Genes: WP_084068985.1

26. Phosphatidylglycerol synthase (n-C16:0), EC 2.7.8.5
   CDP-1,2-dihexadecanoylglycerol + Glycerol 3-phosphate => CMP + H+ + Phosphatidylglycerophosphate (dihexadecanoyl, n-C16:0)  (cytosol)

27. Phosphatidylglycerol phosphate phosphatase (n-C16:0), EC 3.1.3.27
   H2O + Phosphatidylglycerophosphate (dihexadecanoyl, n-C16:0) => Phosphatidylglycerol (dihexadecanoyl, n-C16:0) + Phosphate  (cytosol)
   Genes: WP_084069989.1

28. Phosphatidylserine syntase (n-C16:0), EC 2.7.8.8
   CDP-1,2-dihexadecanoylglycerol + L-Serine => CMP + H+ + Phosphatidylserine (dihexadecanoyl, n-C16:0)  (cytosol)
   Genes: WP_084070173.1

29. Phosphatidylserine decarboxylase (n-C16:0), EC 4.1.1.65
   H+ + Phosphatidylserine (dihexadecanoyl, n-C16:0) => CO2 + Phosphatidylethanolamine (dihexadecanoyl, n-C16:0)  (cytosol)
   Genes: WP_084066863.1

30. Glycerol-3-phosphate acyltransferase (C16:1), EC 2.3.1.15
   Glycerol 3-phosphate + Cis-hexadec-9-enoyl-[acyl-carrier protein] (n-C16:1) => 1-hexadec-9-enoyl-sn-glycerol 3-phosphate + Acyl carrier protein  (cytosol)
   Genes: WP_084071212.1

31. 1-hexadec-7-enoyl-sn-glycerol 3-phosphate O-acyltransferase (n-C16:1), EC 2.3.1.51
   1-hexadec-9-enoyl-sn-glycerol 3-phosphate + Cis-hexadec-9-enoyl-[acyl-carrier protein] (n-C16:1) => Acyl carrier protein + 1,2-dihexadec-9-enoyl-sn-glycerol 3-phosphate  (cytosol)

32. CDP-diacylglycerol synthetase (n-C16:1), EC 2.7.7.41
   CTP + H+ + 1,2-dihexadec-9-enoyl-sn-glycerol 3-phosphate => CDP-1,2-dihexadec-9-enoylglycerol + Diphosphate  (cytosol)
   Genes: WP_084068985.1

33. Phosphatidylglycerol synthase (n-C16:1), EC 2.7.8.5
   CDP-1,2-dihexadec-9-enoylglycerol + Glycerol 3-phosphate => CMP + H+ + Phosphatidylglycerophosphate (dihexadec-9-enoyl, n-C16:1)  (cytosol)

34. Phosphatidylglycerol phosphate phosphatase (n-C16:1), EC 3.1.3.27
   H2O + Phosphatidylglycerophosphate (dihexadec-9-enoyl, n-C16:1) => Phosphatidylglycerol (dihexadec-9-enoyl, n-C16:1) + Phosphate  (cytosol)
   Genes: WP_084069989.1

35. Phosphatidylserine syntase (n-C16:1), EC 2.7.8.8
   CDP-1,2-dihexadec-9-enoylglycerol + L-Serine => CMP + H+ + Phosphatidylserine (dihexadec-9-enoyl, n-C16:1)  (cytosol)
   Genes: WP_084070173.1

36. Phosphatidylserine decarboxylase (n-C16:1), EC 4.1.1.65
   H+ + Phosphatidylserine (dihexadec-9-enoyl, n-C16:1) => CO2 + Phosphatidylethanolamine (dihexadec-9enoyl, n-C16:1)  (cytosol)
   Genes: WP_084066863.1

37. Glycerol-3-phosphate acyltransferase (C18:0), EC 2.3.1.15
   Glycerol 3-phosphate + Octadecanoyl-ACP (n-C18:0ACP) => 1-octadecanoyl-sn-glycerol 3-phosphate + Acyl carrier protein  (cytosol)
   Genes: WP_084071212.1

38. 1-octadecanoyl-sn-glycerol 3-phosphate O-acyltransferase (n-C18:0), EC 2.3.1.51
   1-octadecanoyl-sn-glycerol 3-phosphate + Octadecanoyl-ACP (n-C18:0ACP) => Acyl carrier protein + 1,2-dioctadecanoyl-sn-glycerol 3-phosphate  (cytosol)

39. CDP-diacylglycerol synthetase (n-C18:0), EC 2.7.7.41
   CTP + H+ + 1,2-dioctadecanoyl-sn-glycerol 3-phosphate => CDP-1,2-dioctadecanoylglycerol + Diphosphate  (cytosol)
   Genes: WP_084068985.1

40. Phosphatidylglycerol synthase (n-C18:0), EC 2.7.8.5
   CDP-1,2-dioctadecanoylglycerol + Glycerol 3-phosphate => CMP + H+ + Phosphatidylglycerophosphate (dioctadecanoyl, n-C18:0)  (cytosol)

41. Phosphatidylglycerol phosphate phosphatase (n-C18:0), EC 3.1.3.27
   H2O + Phosphatidylglycerophosphate (dioctadecanoyl, n-C18:0) => Phosphatidylglycerol (dioctadecanoyl, n-C18:0) + Phosphate  (cytosol)
   Genes: WP_084069989.1

42. Phosphatidylserine syntase (n-C18:0), EC 2.7.8.8
   CDP-1,2-dioctadecanoylglycerol + L-Serine => CMP + H+ + Phosphatidylserine (dioctadecanoyl, n-C18:0)  (cytosol)
   Genes: WP_084070173.1

43. Phosphatidylserine decarboxylase (n-C18:0), EC 4.1.1.65
   H+ + Phosphatidylserine (dioctadecanoyl, n-C18:0) => CO2 + Phosphatidylethanolamine (dioctadecanoyl, n-C18:0)  (cytosol)
   Genes: WP_084066863.1

44. Glycerol-3-phosphate acyltransferase (C18:1), EC 2.3.1.15
   Glycerol 3-phosphate + Cis-octadec-11-enoyl-[acyl-carrier protein] (n-C18:1) => 1-octadec-11-enoyl-sn-glycerol 3-phosphate + Acyl carrier protein  (cytosol)
   Genes: WP_084071212.1

45. 1-octadec-7-enoyl-sn-glycerol 3-phosphate O-acyltransferase (n-C18:1), EC 2.3.1.51
   1-octadec-11-enoyl-sn-glycerol 3-phosphate + Cis-octadec-11-enoyl-[acyl-carrier protein] (n-C18:1) => Acyl carrier protein + 1,2-dioctadec-11-enoyl-sn-glycerol 3-phosphate  (cytosol)

46. CDP-diacylglycerol synthetase (n-C18:1), EC 2.7.7.41
   CTP + H+ + 1,2-dioctadec-11-enoyl-sn-glycerol 3-phosphate => CDP-1,2-dioctadec-11-enoylglycerol + Diphosphate  (cytosol)
   Genes: WP_084068985.1

47. Phosphatidylglycerol synthase (n-C18:1), EC 2.7.8.5
   CDP-1,2-dioctadec-11-enoylglycerol + Glycerol 3-phosphate => CMP + H+ + Phosphatidylglycerophosphate (dioctadec-11-enoyl, n-C18:1)  (cytosol)

48. Phosphatidylglycerol phosphate phosphatase (n-C18:1), EC 3.1.3.27
   H2O + Phosphatidylglycerophosphate (dioctadec-11-enoyl, n-C18:1) => Phosphatidylglycerol (dioctadec-11-enoyl, n-C18:1) + Phosphate  (cytosol)
   Genes: WP_084069989.1

49. Phosphatidylserine syntase (n-C18:1), EC 2.7.8.8
   CDP-1,2-dioctadec-11-enoylglycerol + L-Serine => CMP + H+ + Phosphatidylserine (dioctadec-11-enoyl, n-C18:1)  (cytosol)
   Genes: WP_084070173.1

50. Phosphatidylserine decarboxylase (n-C18:1), EC 4.1.1.65
   H+ + Phosphatidylserine (dioctadec-11-enoyl, n-C18:1) => CO2 + Phosphatidylethanolamine (dioctadec-11-enoyl, n-C18:1)  (cytosol)
   Genes: WP_084066863.1

51. Glycerol-3-phosphate dehydrogenase (NAD), EC 1.1.1.94
   Glycerol 3-phosphate + NAD+ <=> Dihydroxyacetone phosphate + H+ + NADH  (cytosol)
   Genes: WP_084066519.1

52. Glycerophosphodiester phosphodiesterase (Glycerophosphoserine), EC 3.1.4.46
   Glycerophosphoserine + H2O => Glycerol 3-phosphate + H+ + L-Serine  (cytosol)
   Genes: WP_084068103.1

53. Glycerophosphodiester phosphodiesterase (Glycerophosphoglycerol), EC 3.1.4.46
   Glycerophosphoglycerol + H2O => Glycerol + Glycerol 3-phosphate + H+  (cytosol)
   Genes: WP_084068103.1

54. Glycerophosphodiester phosphodiesterase (Glycerophosphoinositol), EC 3.1.4.44
   Sn-Glycero-3-phospho-1-inositol + H2O => Glycerol 3-phosphate + H+ + Myo-Inositol  (cytosol)
   Genes: WP_084068103.1

55. Lysophospholipase L2 (2-acylglycerophosphoethanolamine, n-C16:0), EC 3.1.1.5
   2-Acyl-sn-glycero-3-phosphoethanolamine (n-C16:0) + H2O => Sn-Glycero-3-phosphoethanolamine + H+ + Hexadecanoate (n-C16:0)  (cytosol)
   Genes: WP_084068464.1

56. Glycerophosphodiester phosphodiesterase (Glycerophosphoethanolamine), EC 3.1.4.46
   Sn-Glycero-3-phosphoethanolamine + H2O => Ethanolamine + Glycerol 3-phosphate + H+  (cytosol)
   Genes: WP_084068103.1

57. Lysophospholipase L2 (2-acylglycerophosphoethanolamine, n-C18:0), EC 3.1.1.5
   2-Acyl-sn-glycero-3-phosphoethanolamine (n-C18:0) + H2O => Sn-Glycero-3-phosphoethanolamine + H+ + Octadecanoate (n-C18:0)  (cytosol)
   Genes: WP_084068464.1

58. Phosphatidylglycerol phosphate phosphatase (periplasm, n-C14:0), EC 3.1.3.27
   H2O + Phosphatidylglycerophosphate (didodecanoyl, n-C12:0) => Phosphatidylglycerol (didodecanoyl, n-C12:0) + Phosphate  (periplasm)
   Genes: WP_084069989.1

59. Phospholipase A2 (phosphatidylglycerol, n-C12:0) (periplasm)
   H2O + Phosphatidylglycerol (didodecanoyl, n-C12:0) => 1-Acyl-sn-glycero-3-phosphoglycerol (n-C12:0) + Dodecanoate (n-C12:0) + H+  (periplasm)

60. Lysophospholipase L1 (2-acylglycerophosphoglycerol, n-C12:0) (periplasm)
   1-Acyl-sn-glycero-3-phosphoglycerol (n-C12:0) + H2O => Dodecanoate (n-C12:0) + Glycerophosphoglycerol + H+  (periplasm)
   Genes: WP_084071454.1

61. Phosphatidylglycerol phosphate phosphatase (periplasm, n-C14:0)
   H2O + Phosphatidylglycerophosphate (ditetradecanoyl, n-C14:0) => Phosphatidylglycerol (ditetradecanoyl, n-C14:0) + Phosphate  (periplasm)
   Genes: WP_084069989.1

62. Phospholipase A2 (phosphatidylglycerol, n-C14:0) (periplasm)
   H2O + Phosphatidylglycerol (ditetradecanoyl, n-C14:0) => 1-Acyl-sn-glycero-3-phosphoglycerol (n-C14:0) + H+ + Tetradecanoate (n-C14:0)  (periplasm)

63. Lysophospholipase L1 (2-acylglycerophosphoglycerol, n-C14:0) (periplasm)
   1-Acyl-sn-glycero-3-phosphoglycerol (n-C14:0) + H2O => Glycerophosphoglycerol + H+ + Tetradecanoate (n-C14:0)  (periplasm)
   Genes: WP_084071454.1

64. Phosphatidylglycerol phosphate phosphatase (periplasm, n-C14:1)
   H2O + Phosphatidylglycerophosphate (ditetradec-7-enoyl, n-C14:1) => Phosphatidylglycerol (ditetradec-7-enoyl, n-C14:1) + Phosphate  (periplasm)
   Genes: WP_084069989.1

65. Phospholipase A2 (phosphatidylglycerol, n-C14:1) (periplasm)
   H2O + Phosphatidylglycerol (ditetradec-7-enoyl, n-C14:1) => 1-Acyl-sn-glycero-3-phosphoglycerol (n-C14:1) + H+ + Tetradecenoate (n-C14:1)  (periplasm)

66. Lysophospholipase L1 (2-acylglycerophosphoglycerol, n-C14:1) (periplasm)
   1-Acyl-sn-glycero-3-phosphoglycerol (n-C14:1) + H2O => Glycerophosphoglycerol + H+ + Tetradecenoate (n-C14:1)  (periplasm)
   Genes: WP_084071454.1

67. Phosphatidylglycerol phosphate phosphatase (periplasm, n-C16:0), EC 3.1.3.27
   H2O + Phosphatidylglycerophosphate (dihexadecanoyl, n-C16:0) => Phosphatidylglycerol (dihexadecanoyl, n-C16:0) + Phosphate  (periplasm)
   Genes: WP_084069989.1

68. Phospholipase A2 (phosphatidylglycerol, n-C16:0) (periplasm)
   H2O + Phosphatidylglycerol (dihexadecanoyl, n-C16:0) => 1-Acyl-sn-glycero-3-phosphoglycerol (n-C16:0) + H+ + Hexadecanoate (n-C16:0)  (periplasm)

69. Lysophospholipase L1 (2-acylglycerophosphoglycerol, n-C16:0) (periplasm)
   1-Acyl-sn-glycero-3-phosphoglycerol (n-C16:0) + H2O => Glycerophosphoglycerol + H+ + Hexadecanoate (n-C16:0)  (periplasm)
   Genes: WP_084071454.1

70. Phosphatidylglycerol phosphate phosphatase (periplasm, n-C16:1), EC 3.1.3.27
   H2O + Phosphatidylglycerophosphate (dihexadec-9-enoyl, n-C16:1) => Phosphatidylglycerol (dihexadec-9-enoyl, n-C16:1) + Phosphate  (periplasm)
   Genes: WP_084069989.1

71. Phospholipase A2 (phosphatidylglycerol, n-C16:1) (periplasm)
   H2O + Phosphatidylglycerol (dihexadec-9-enoyl, n-C16:1) => 1-Acyl-sn-glycero-3-phosphoglycerol (n-C16:1) + H+ + Hexadecenoate (n-C16:1)  (periplasm)

72. Lysophospholipase L1 (2-acylglycerophosphoglycerol, n-C16:1) (periplasm)
   1-Acyl-sn-glycero-3-phosphoglycerol (n-C16:1) + H2O => Glycerophosphoglycerol + H+ + Hexadecenoate (n-C16:1)  (periplasm)
   Genes: WP_084071454.1

73. Phosphatidylglycerol phosphate phosphatase (periplasm, n-C18:0), EC 3.1.3.27
   H2O + Phosphatidylglycerophosphate (dioctadecanoyl, n-C18:0) => Phosphatidylglycerol (dioctadecanoyl, n-C18:0) + Phosphate  (periplasm)
   Genes: WP_084069989.1

74. Phospholipase A2 (phosphatidylglycerol, n-C18:0) (periplasm)
   H2O + Phosphatidylglycerol (dioctadecanoyl, n-C18:0) => 1-Acyl-sn-glycero-3-phosphoglycerol (n-C18:0) + H+ + Octadecanoate (n-C18:0)  (periplasm)

75. Lysophospholipase L1 (2-acylglycerophosphoglycerol, n-C18:0) (periplasm)
   1-Acyl-sn-glycero-3-phosphoglycerol (n-C18:0) + H2O => Glycerophosphoglycerol + H+ + Octadecanoate (n-C18:0)  (periplasm)
   Genes: WP_084071454.1

76. Phosphatidylglycerol phosphate phosphatase (periplasm, n-C18:1), EC 3.1.3.27
   H2O + Phosphatidylglycerophosphate (dioctadec-11-enoyl, n-C18:1) => Phosphatidylglycerol (dioctadec-11-enoyl, n-C18:1) + Phosphate  (periplasm)
   Genes: WP_084069989.1

77. Phospholipase A2 (phosphatidylglycerol, n-C18:1) (periplasm)
   H2O + Phosphatidylglycerol (dioctadec-11-enoyl, n-C18:1) => 1-Acyl-sn-glycero-3-phosphoglycerol (n-C18:1) + H+ + Octadecenoate (n-C18:1)  (periplasm)

78. Lysophospholipase L1 (2-acylglycerophosphoglycerol, n-C18:1) (periplasm)
   1-Acyl-sn-glycero-3-phosphoglycerol (n-C18:1) + H2O => Glycerophosphoglycerol + H+ + Octadecenoate (n-C18:1)  (periplasm)
   Genes: WP_084071454.1

79. Phospholipase A2 (phosphatidate, n-C12:0) (periplasm), EC 3.1.1.4
   H2O + 1,2-didodecanoyl-sn-glycerol 3-phosphate => 1-dodecanoyl-sn-glycerol 3-phosphate + Dodecanoate (n-C12:0) + H+  (periplasm)

80. Lysophospholipase L1 (2-acylglycerophosphotidate, n-C12:0) (periplasm), EC 3.1.1.5
   1-dodecanoyl-sn-glycerol 3-phosphate + H2O => Dodecanoate (n-C12:0) + Glycerol 3-phosphate + H+  (periplasm)
   Genes: WP_084071454.1

81. Phospholipase A2 (phosphatidate, n-C14:0) (periplasm), EC 3.1.1.4
   H2O + 1,2-ditetradecanoyl-sn-glycerol 3-phosphate => 1-tetradecanoyl-sn-glycerol 3-phosphate + H+ + Tetradecanoate (n-C14:0)  (periplasm)

82. Lysophospholipase L1 (2-acylglycerophosphotidate, n-C14:0) (periplasm), EC 3.1.1.5
   1-tetradecanoyl-sn-glycerol 3-phosphate + H2O => Glycerol 3-phosphate + H+ + Tetradecanoate (n-C14:0)  (periplasm)
   Genes: WP_084071454.1

83. Phospholipase A2 (phosphatidate, n-C14:1) (periplasm), EC 3.1.1.4
   H2O + 1,2-ditetradec-7-enoyl-sn-glycerol 3-phosphate => 1-tetradec-7-enoyl-sn-glycerol 3-phosphate + H+ + Tetradecenoate (n-C14:1)  (periplasm)

84. Lysophospholipase L1 (2-acylglycerophosphotidate, n-C14:1) (periplasm), EC 3.1.1.5
   1-tetradec-7-enoyl-sn-glycerol 3-phosphate + H2O => Glycerol 3-phosphate + H+ + Tetradecenoate (n-C14:1)  (periplasm)
   Genes: WP_084071454.1

85. Phospholipase A2 (phosphatidate, n-C16:0) (periplasm), EC 3.1.1.4
   H2O + 1,2-dihexadecanoyl-sn-glycerol 3-phosphate => 1-hexadecanoyl-sn-glycerol 3-phosphate + H+ + Hexadecanoate (n-C16:0)  (periplasm)

86. Lysophospholipase L1 (2-acylglycerophosphotidate, n-C16:0) (periplasm), EC 3.1.1.5
   1-hexadecanoyl-sn-glycerol 3-phosphate + H2O => Glycerol 3-phosphate + H+ + Hexadecanoate (n-C16:0)  (periplasm)
   Genes: WP_084071454.1

87. Phospholipase A2 (phosphatidate, n-C16:1) (periplasm)
   H2O + 1,2-dihexadec-9-enoyl-sn-glycerol 3-phosphate => 1-hexadec-9-enoyl-sn-glycerol 3-phosphate + H+ + Hexadecenoate (n-C16:1)  (periplasm)

88. Lysophospholipase L1 (2-acylglycerophosphotidate, n-C16:1) (periplasm)
   1-hexadec-9-enoyl-sn-glycerol 3-phosphate + H2O => Glycerol 3-phosphate + H+ + Hexadecenoate (n-C16:1)  (periplasm)
   Genes: WP_084071454.1

89. Phospholipase A2 (phosphatidate, n-C18:0) (periplasm), EC 3.1.1.4
   H2O + 1,2-dioctadecanoyl-sn-glycerol 3-phosphate => 1-octadecanoyl-sn-glycerol 3-phosphate + H+ + Octadecanoate (n-C18:0)  (periplasm)

90. Lysophospholipase L1 (2-acylglycerophosphotidate, n-C18:0) (periplasm), EC 3.1.1.5
   1-octadecanoyl-sn-glycerol 3-phosphate + H2O => Glycerol 3-phosphate + H+ + Octadecanoate (n-C18:0)  (periplasm)
   Genes: WP_084071454.1

91. Phospholipase A2 (phosphatidate, n-C18:1) (periplasm)
   H2O + 1,2-dioctadec-11-enoyl-sn-glycerol 3-phosphate => 1-octadec-11-enoyl-sn-glycerol 3-phosphate + H+ + Octadecenoate (n-C18:1)  (periplasm)

92. Lysophospholipase L1 (2-acylglycerophosphotidate, n-C18:1) (periplasm)
   1-octadec-11-enoyl-sn-glycerol 3-phosphate + H2O => Glycerol 3-phosphate + H+ + Octadecenoate (n-C18:1)  (periplasm)
   Genes: WP_084071454.1

93. Phospholipase A2 (phosphatidylethanolamine, n-C12:0) (periplasm)
   H2O + Phosphatidylethanolamine (didodecanoyl, n-C12:0) => 1-Acyl-sn-glycero-3-phosphoethanolamine (n-C12:0) + Dodecanoate (n-C12:0) + H+  (periplasm)

94. Lysophospholipase L1 (2-acylglycerophosphoethanolamine, n-C12:0) (periplasm)
   1-Acyl-sn-glycero-3-phosphoethanolamine (n-C12:0) + H2O => Dodecanoate (n-C12:0) + Sn-Glycero-3-phosphoethanolamine + H+  (periplasm)
   Genes: WP_084071454.1

95. Phospholipase A2 (phosphatidylethanolamine, n-C14:0) (periplasm)
   H2O + Phosphatidylethanolamine (ditetradecanoyl, n-C14:0) => 1-Acyl-sn-glycero-3-phosphoethanolamine (n-C14:0) + H+ + Tetradecanoate (n-C14:0)  (periplasm)

96. Lysophospholipase L1 (2-acylglycerophosphoethanolamine, n-C14:0) (periplasm)
   1-Acyl-sn-glycero-3-phosphoethanolamine (n-C14:0) + H2O => Sn-Glycero-3-phosphoethanolamine + H+ + Tetradecanoate (n-C14:0)  (periplasm)
   Genes: WP_084071454.1

97. Phospholipase A2 (phosphatidylethanolamine, n-C14:1) (periplasm)
   H2O + Phosphatidylethanolamine (ditetradec-7-enoyl, n-C14:1) => 1-Acyl-sn-glycero-3-phosphoethanolamine (n-C14:1) + H+ + Tetradecenoate (n-C14:1)  (periplasm)

98. Lysophospholipase L1 (2-acylglycerophosphoethanolamine, n-C14:1) (periplasm)
   1-Acyl-sn-glycero-3-phosphoethanolamine (n-C14:1) + H2O => Sn-Glycero-3-phosphoethanolamine + H+ + Tetradecenoate (n-C14:1)  (periplasm)
   Genes: WP_084071454.1

99. Phospholipase A2 (phosphatidylethanolamine, n-C16:0) (periplasm)
   H2O + Phosphatidylethanolamine (dihexadecanoyl, n-C16:0) => 1-Acyl-sn-glycero-3-phosphoethanolamine (n-C16:0) + H+ + Hexadecanoate (n-C16:0)  (periplasm)

100. Lysophospholipase L1 (2-acylglycerophosphoethanolamine, n-C16:0) (periplasm)
   1-Acyl-sn-glycero-3-phosphoethanolamine (n-C16:0) + H2O => Sn-Glycero-3-phosphoethanolamine + H+ + Hexadecanoate (n-C16:0)  (periplasm)
   Genes: WP_084071454.1

101. Phospholipase A2 (phosphatidylethanolamine, n-C16:1) (periplasm)
   H2O + Phosphatidylethanolamine (dihexadec-9enoyl, n-C16:1) => 1-Acyl-sn-glycero-3-phosphoethanolamine (n-C16:1) + H+ + Hexadecenoate (n-C16:1)  (periplasm)

102. Lysophospholipase L1 (2-acylglycerophosphoethanolamine, n-C16:1) (periplasm)
   1-Acyl-sn-glycero-3-phosphoethanolamine (n-C16:1) + H2O => Sn-Glycero-3-phosphoethanolamine + H+ + Hexadecenoate (n-C16:1)  (periplasm)
   Genes: WP_084071454.1

103. Phospholipase A2 (phosphatidylethanolamine, n-C18:0) (periplasm)
   H2O + Phosphatidylethanolamine (dioctadecanoyl, n-C18:0) => 1-Acyl-sn-glycero-3-phosphoethanolamine (n-C18:0) + H+ + Octadecanoate (n-C18:0)  (periplasm)

104. Lysophospholipase L1 (2-acylglycerophosphoethanolamine, n-C18:0) (periplasm)
   1-Acyl-sn-glycero-3-phosphoethanolamine (n-C18:0) + H2O => Sn-Glycero-3-phosphoethanolamine + H+ + Octadecanoate (n-C18:0)  (periplasm)
   Genes: WP_084071454.1

105. Phospholipase A2 (phosphatidylethanolamine, n-C18:1) (periplasm)
   H2O + Phosphatidylethanolamine (dioctadec-11-enoyl, n-C18:1) => 1-Acyl-sn-glycero-3-phosphoethanolamine (n-C18:1) + H+ + Octadecenoate (n-C18:1)  (periplasm)

106. Lysophospholipase L1 (2-acylglycerophosphoethanolamine, n-C18:1) (periplasm)
   1-Acyl-sn-glycero-3-phosphoethanolamine (n-C18:1) + H2O => Sn-Glycero-3-phosphoethanolamine + H+ + Octadecenoate (n-C18:1)  (periplasm)
   Genes: WP_084071454.1

Subsystem: Glycerophospholipid metabolism